AMP biosynthesis via salvage pathway in Photobacterium proteolyticum

Class: Purine metabolism. Proteins placed by automatic annotation (unreviewed entries).

Sub-pathway: AMP from ADP
Step 1 of 1: adenylate kinase (EC 2.7.4.3). Genes: adk (BIT28_20425, A0A1Q9G5V2)
  AMP + ATP = 2 ADP [RHEA:12973]

Sub-pathway: AMP from adenine
Step 1 of 1: adenine phosphoribosyltransferase (EC 2.4.2.7). Genes: apt (BIT28_20385, A0A1Q9G5T7)
  AMP + diphosphate = 5-phospho-alpha-D-ribose 1-diphosphate + adenine [RHEA:16609]
